Organism: Methylobacterium mesophilicum SR1.6/6
Category: Metabolite Pathway / Metabolic
Propagated by homology from SMP0000957

## Summary
Starting from L-threonine, this compound is deaminated through a threonine deaminase resulting in a hydrogen ion, a water molecule and a (2z)-2-aminobut-2-enoate. The latter compound then isomerizes to a 2-iminobutanoate, This compound then reacts spontaneously with hydrogen ion and a water molecule resulting in a ammonium and a 2-Ketobutyric acid. The latter compound interacts with CoA through a pyruvate formate-lyase / 2-ketobutyrate formate-lyase resulting in a formic acid and a propionyl-CoA. Propionyl-CoA can then be processed either into a 2-methylcitric acid or into a propanoyl phosphate. Propionyl-CoA interacts with oxalacetic acid and a water molecule through a 2-methylcitrate synthase resulting in a hydrogen ion, a CoA and a 2-Methylcitric acid.The latter compound is dehydrated through a 2-methylcitrate dehydratase resulting in a water molecule and cis-2-methylaconitate. The latter compound is then dehydrated by a bifunctional aconitate hydratase 2 and 2-methylisocitrate dehydratase resulting in a water molecule and methylisocitric acid. The latter compound is then processed by 2-methylisocitrate lyase resulting in a release of succinic acid and pyruvic acid. Succinic acid can then interact with a propionyl-CoA through a propionyl-CoA:succinate CoA transferase resulting in a propionic acid and a succinyl CoA. Succinyl-CoA is then isomerized through a methylmalonyl-CoA mutase resulting in a methylmalonyl-CoA. This compound is then decarboxylated through a methylmalonyl-CoA decarboxylase resulting in a release of Carbon dioxide and Propionyl-CoA. Propionyl-CoA interacts with a phosphate through a phosphate acetyltransferase / phosphate propionyltransferase resulting in a CoA and a propanoyl phosphate. Propionyl-CoA can react with a phosphate through a phosphate acetyltransferase / phosphate propionyltransferase resulting in a CoA and a propanoyl phosphate. The latter compound is then dephosphorylated through a ADP driven acetate kinase/propionate kinase protein complex resulting in an ATP and Propionic acid. Propionic acid can be processed by a reaction with CoA through a ATP-driven propionyl-CoA synthetase resulting in a pyrophosphate, an AMP and a propionyl-CoA.

## Reactions among these elements
1.  (2Z)-2-aminobut-2-enoate => 2-iminobutanoate
2. 2-iminobutanoate + Water + Hydrogen Ion => Ammonium + 2-Ketobutyric acid

## Compounds and other labels in the diagram
 (2Z)-2-aminobut-2-enoate; 2-iminobutanoate; 2-Ketobutyric acid; 2-Methylcitric acid; Adenosine diphosphate; Adenosine monophosphate; Adenosine triphosphate; Ammonium; Carbon dioxide; cis-2-Methylaconitate; Coenzyme A; Formic acid; Hydrogen Ion; L-Threonine; Methylisocitric acid; Methylmalonyl-CoA; Oxalacetic acid; Phosphate; propanoyl phosphate; Propionic acid; Propionyl-CoA; Pyrophosphate; Pyruvic acid; Succinic acid; Succinyl-CoA; Water

Pathway: Propanoate Metabolism (SMP0447790, PW464651)